# Other types of O-glycan biosynthesis - Mycobacterium xenopi
KEGG pathway mxe00514
Organism: Mycobacterium xenopi (Prokaryotes > Bacteria > Actinomycetota > Mycobacterium)
Derived from the reference map by orthology, which does not show that the pathway is active here.
Class: Metabolism > Glycan biosynthesis and metabolism

O-linked glycosylation is the attachment of monosaccharides to the hydroxyl groups of amino acids, mostly serine and threonine, and is found in eukaryotes, archaea and bacteria. O-glycans exhibit diverse types of modifications where the innermost monosaccharide is N-acetylgalactosamine (map00512), mannose in mammals (map00515), and others (this map) including N-acetylglucosamine, fucose, glucose, galactose, mannose in yeast and arabinose in plants.

## Reactions
  Dolichyl phosphate D-mannose + [Protein]-L-serine <=> Dolichyl phosphate + G13027 (R07620, EC 2.4.1.109). Catalysed by dolichyl-phosphate-mannose-protein mannosyltransferase: pmt (MYXE_12930).
